Pathway: Phenylalanine metabolism - Corallococcus coralloides
KEGG pathway ccx00360
Organism: Corallococcus coralloides (Prokaryotes > Bacteria > Myxococcota > Corallococcus)
Genes are placed on KEGG's reference pathway by orthology. The organism may not use every step.
Class: Metabolism > Amino acid metabolism

## Reactions
* trans-Cinnamate => cis-3-(3-Carboxyethenyl)-3,5-cyclohexadiene-1,2-diol. trans-Cinnamate + Oxygen + NADH + H+ <=> cis-3-(3-Carboxyethenyl)-3,5-cyclohexadiene-1,2-diol + NAD+ (R06783, EC 1.14.12.19). Catalysed by 3-phenylpropionate/trans-cinnamate dioxygenase ferredoxin component: hcaC (COCOR_05289).
* trans-3-Hydroxycinnamate => trans-2,3-Dihydroxycinnamate. trans-3-Hydroxycinnamate + Oxygen + NADH + H+ <=> trans-2,3-Dihydroxycinnamate + H2O + NAD+ (R06787, EC 1.14.13.127). Catalysed by 3-(3-hydroxy-phenyl)propionate hydroxylase: mhpA (COCOR_04507).
* (3S)-3-Hydroxyadipyl-CoA => 3-Oxoadipyl-CoA. (3S)-3-Hydroxyadipyl-CoA + NAD+ <=> 3-Oxoadipyl-CoA + NADH + H+ (R06941, EC 1.1.1.157). Catalysed by 3-hydroxybutyryl-CoA dehydrogenase: mmgB (COCOR_04185), hbd (COCOR_06806).
* 3-(3-Hydroxyphenyl)propanoic acid => 3-(2,3-Dihydroxyphenyl)propanoate. 3-(3-Hydroxyphenyl)propanoic acid + Oxygen + NADH + H+ <=> 3-(2,3-Dihydroxyphenyl)propanoate + H2O + NAD+ (R06786, EC 1.14.13.127). Catalysed by 3-(3-hydroxy-phenyl)propionate hydroxylase: mhpA.
* Phenylpropanoate => cis-3-(Carboxy-ethyl)-3,5-cyclo-hexadiene-1,2-diol. Phenylpropanoate + Oxygen + NADH + H+ <=> cis-3-(Carboxy-ethyl)-3,5-cyclo-hexadiene-1,2-diol + NAD+ (R06782, EC 1.14.12.19). Catalysed by 3-phenylpropionate/trans-cinnamate dioxygenase ferredoxin component: hcaC.
* Phenylpyruvate <=> L-Phenylalanine. L-Phenylalanine + 2-Oxoglutarate <=> Phenylpyruvate + L-Glutamate (R00694, EC 2.6.1.1, 2.6.1.9). Catalysed by aspartate aminotransferase: aatB (COCOR_00470), aatA (COCOR_03253); histidinol-phosphate aminotransferase: hisC (COCOR_03708), hisC1 (COCOR_03904).
* Phenylpyruvate => 2-Hydroxyphenylacetate. Phenylpyruvate + Oxygen <=> 2-Hydroxyphenylacetate + CO2 (R01372, EC 1.13.11.27). Catalysed by 4-hydroxyphenylpyruvate dioxygenase: hppD (COCOR_06963).
* 2-Phenylacetamide => Phenylacetic acid. 2-Phenylacetamide + H2O <=> Phenylacetic acid + Ammonia (R02540, EC 3.5.1.4). Catalysed by amidase: gatA2 (COCOR_02843), gatA3 (COCOR_05748).
* Phenethylamine <=> Phenylacetaldehyde. Phenethylamine + Oxygen + H2O <=> Phenylacetaldehyde + Ammonia + Hydrogen peroxide (R02613, EC 1.4.3.4). Catalysed by monoamine oxidase: aofH (COCOR_00756).
* L-Phenylalanine => L-Tyrosine. Tetrahydrobiopterin + L-Phenylalanine + Oxygen <=> Dihydrobiopterin + L-Tyrosine + H2O (R01795, EC 1.14.16.1). Catalysed by phenylalanine-4-hydroxylase: phhA (COCOR_04907).
* Phenylethyl alcohol <=> Phenylacetaldehyde. Phenylethyl alcohol + NAD+ <=> Phenylacetaldehyde + NADH + H+ (R02611, EC 1.1.1.90). Catalysed by aryl-alcohol dehydrogenase: xylB (COCOR_06988).
